# Xylene degradation - Tatumella sp. TA1
KEGG pathway tatu00622
Organism: Tatumella sp. TA1 (Prokaryotes > Bacteria > Enterobacteria > Tatumella)
Projected from a reference pathway through KEGG orthologs, so not all of it need apply to this organism.
Only part of this genome's gene assignments is listed here.
Class: Metabolism > Xenobiotics biodegradation and metabolism

Reactions:
* 2-Hydroxy-5-methyl-cis,cis-muconate <=> 2-Oxo-5-methyl-cis-muconate (R05389, EC 5.3.2.6). Catalysed by 4-oxalocrotonate tautomerase: pptA (EFZ10_00075).
